Organism: Tractidigestivibacter scatoligenes. Proteins placed by automatic annotation (unreviewed entries).

Sub-pathway: ppGpp from GTP
Step 1 of 2: GTP diphosphokinase (EC 2.7.6.5). Genes: AUL39_09360 (A0A117J3U1)
  GTP + ATP = guanosine 3'-diphosphate 5'-triphosphate + AMP [RHEA:22088]

Pathway: ppGpp biosynthesis (purine metabolism) in Tractidigestivibacter scatoligenes.
